Riboflavin biosynthesis in Stachybotrys chlorohalonatus IBT 40285

Class: Cofactor biosynthesis. Proteins placed by automatic annotation (unreviewed entries).

Sub-pathway: 2-hydroxy-3-oxobutyl phosphate from D-ribulose 5-phosphate
Step 1 of 1: 3,4-dihydroxy-2-butanone-4-phosphate synthase (EC 4.1.99.12). Genes: S40285_01592 (A0A084QW90)
  D-ribulose 5-phosphate = (2S)-2-hydroxy-3-oxobutyl phosphate + formate + H(+) [RHEA:18457]

Sub-pathway: riboflavin from 2-hydroxy-3-oxobutyl phosphate and 5-amino-6-(D-ribitylamino)uracil
Step 1 of 2: 6,7-dimethyl-8-ribityllumazine synthase (EC 2.5.1.78). Genes: S40285_00878 (A0A084QJQ9)
  (2S)-2-hydroxy-3-oxobutyl phosphate + 5-amino-6-(D-ribitylamino)uracil = 6,7-dimethyl-8-(1-D-ribityl)lumazine + phosphate + 2 H2O + H(+) [RHEA:26152]
